# Polyamine metabolism > polyamine degradation > FAD-dependent polyamine oxidase activities > peroxisomal polyamine oxidase (PAO2/3/4)

Organism: Davidia involucrata
Source: MapMan bin assignment (PLAZA 5.0)

Genes assigned to this bin (2):
- Dinv19087
- Dinv02648

Identifier: 8.5.2.2
Parent bin: Polyamine metabolism > polyamine degradation > FAD-dependent polyamine oxidase activities
